AMP biosynthesis via salvage pathway in Dulcicalothrix desertica PCC 7102

Class: Purine metabolism. Proteins placed by automatic annotation (unreviewed entries).

Sub-pathway: AMP from ADP
Step 1 of 1: adenylate kinase (EC 2.7.4.3). Genes: adk (DSM106972_060330, A0A3S1AJX0), adk (DSM106972_061600, A0A433V7M3)
  AMP + ATP = 2 ADP [RHEA:12973]

Sub-pathway: AMP from adenine
Step 1 of 1: adenine phosphoribosyltransferase (EC 2.4.2.7). Genes: apt (DSM106972_009740, A0A3S1ATV2)
  AMP + diphosphate = 5-phospho-alpha-D-ribose 1-diphosphate + adenine [RHEA:16609]
